L-asparagine biosynthesis in Cyclopterus lumpus

Class: Amino-acid biosynthesis. Proteins placed by automatic annotation (unreviewed entries).

Sub-pathway: L-asparagine from L-aspartate (L-Gln route)
Step 1 of 1: asparagine synthase (glutamine-hydrolyzing) (EC 6.3.5.4). Genes: ENSCLMG00005005596.1 (A0A8C2WWE9)
  L-aspartate + L-glutamine + ATP + H2O = L-asparagine + L-glutamate + AMP + diphosphate + H(+) [RHEA:12228]
